A KEGG organism pathway
Organism: Roseimaritima multifibrata (Prokaryotes > Bacteria > Planctomycetota > Roseimaritima)
The steps and any description are KEGG's general ones. This genome's genes are matched to them by orthology.

[Reaction sequence 1]
(1) Acetyl-[acyl-carrier protein] + Malonyl-[acyl-carrier protein] => Acetoacetyl-[acp]. Acetyl-[acyl-carrier protein] + Malonyl-[acyl-carrier protein] <=> Acetoacetyl-[acp] + CO2 + Acyl-carrier protein (R04355, EC 2.3.1.179). Catalysed by 3-oxoacyl-[acyl-carrier-protein] synthase II: fabF_3 (FF011L_40830), fabF_4 (FF011L_44440), fabF_5 (FF011L_50450), fabF_1 (FF011L_00120), fabF_2 (FF011L_02060).
(2) Acetoacetyl-[acp] <=> (3R)-3-Hydroxybutanoyl-[acyl-carrier protein]. (3R)-3-Hydroxybutanoyl-[acyl-carrier protein] + NADP+ <=> Acetoacetyl-[acp] + NADPH + H+ (R04533, EC 1.1.1.100). Catalysed by 3-oxoacyl-[acyl-carrier protein] reductase: fabG_3 (FF011L_34940), fabG_4 (FF011L_44420), fabG_2 (FF011L_20970), ycdF_1 (FF011L_27430).
(3) (3R)-3-Hydroxybutanoyl-[acyl-carrier protein] <=> But-2-enoyl-[acyl-carrier protein]. (3R)-3-Hydroxybutanoyl-[acyl-carrier protein] <=> But-2-enoyl-[acyl-carrier protein] + H2O (R04428, EC 4.2.1.59). Catalysed by 3-hydroxyacyl-[acyl-carrier-protein] dehydratase: fabZ_1 (FF011L_00130), fabZ_2 (FF011L_00150), fabZ_3 (FF011L_21860), fabZ_4 (FF011L_24360).
(4) But-2-enoyl-[acyl-carrier protein] <=> Butyryl-[acp]. Butyryl-[acp] + NAD+ <=> But-2-enoyl-[acyl-carrier protein] + NADH + H+ (R04429, EC 1.3.1.9). Catalysed by enoyl-[acyl-carrier protein] reductase I: fabI_2 (FF011L_41720), fabI_1 (FF011L_21850). Alternatively: Butyryl-[acp] + NADP+ <=> But-2-enoyl-[acyl-carrier protein] + NADPH + H+ (R04430, EC 1.3.1.10). Catalysed by enoyl-[acyl-carrier protein] reductase I: fabI_2, fabI_1.
(5) Butyryl-[acp] + Malonyl-[acyl-carrier protein] => 3-Oxohexanoyl-[acp]. Butyryl-[acp] + Malonyl-[acyl-carrier protein] <=> 3-Oxohexanoyl-[acp] + CO2 + Acyl-carrier protein (R04952, EC 2.3.1.179). Catalysed by 3-oxoacyl-[acyl-carrier-protein] synthase II: fabF_3, fabF_4, fabF_5, fabF_1, fabF_2.
(6) 3-Oxohexanoyl-[acp] <=> (3R)-3-Hydroxyhexanoyl-[acyl-carrier protein]. (3R)-3-Hydroxyhexanoyl-[acyl-carrier protein] + NADP+ <=> 3-Oxohexanoyl-[acp] + NADPH + H+ (R04953, EC 1.1.1.100). Catalysed by 3-oxoacyl-[acyl-carrier protein] reductase: fabG_3, fabG_4, fabG_2, ycdF_1.
(7) (3R)-3-Hydroxyhexanoyl-[acyl-carrier protein] <=> trans-Hex-2-enoyl-[acp]. (3R)-3-Hydroxyhexanoyl-[acyl-carrier protein] <=> trans-Hex-2-enoyl-[acp] + H2O (R04954, EC 4.2.1.59). Catalysed by 3-hydroxyacyl-[acyl-carrier-protein] dehydratase: fabZ_1, fabZ_2, fabZ_3, fabZ_4.
(8) trans-Hex-2-enoyl-[acp] <=> Hexanoyl-[acp]. Hexanoyl-[acp] + NAD+ <=> trans-Hex-2-enoyl-[acp] + NADH + H+ (R04955, EC 1.3.1.9). Catalysed by enoyl-[acyl-carrier protein] reductase I: fabI_2, fabI_1. Alternatively: Hexanoyl-[acp] + NADP+ <=> trans-Hex-2-enoyl-[acp] + NADPH + H+ (R04956, EC 1.3.1.10). Catalysed by enoyl-[acyl-carrier protein] reductase I: fabI_2, fabI_1.
(9) Hexanoyl-[acp] + Malonyl-[acyl-carrier protein] => 3-Oxooctanoyl-[acp]. Hexanoyl-[acp] + Malonyl-[acyl-carrier protein] <=> 3-Oxooctanoyl-[acp] + CO2 + Acyl-carrier protein (R04957, EC 2.3.1.179). Catalysed by 3-oxoacyl-[acyl-carrier-protein] synthase II: fabF_3, fabF_4, fabF_5, fabF_1, fabF_2.
(10) 3-Oxooctanoyl-[acp] <=> (3R)-3-Hydroxyoctanoyl-[acyl-carrier protein]. (3R)-3-Hydroxyoctanoyl-[acyl-carrier protein] + NADP+ <=> 3-Oxooctanoyl-[acp] + NADPH + H+ (R04536, EC 1.1.1.100). Catalysed by 3-oxoacyl-[acyl-carrier protein] reductase: fabG_3, fabG_4, fabG_2, ycdF_1.
(11) (3R)-3-Hydroxyoctanoyl-[acyl-carrier protein] <=> trans-Oct-2-enoyl-[acp]. (3R)-3-Hydroxyoctanoyl-[acyl-carrier protein] <=> trans-Oct-2-enoyl-[acp] + H2O (R04537, EC 4.2.1.59). Catalysed by 3-hydroxyacyl-[acyl-carrier-protein] dehydratase: fabZ_1, fabZ_2, fabZ_3, fabZ_4.
(12) trans-Oct-2-enoyl-[acp] <=> Octanoyl-[acp]. Octanoyl-[acp] + NAD+ <=> trans-Oct-2-enoyl-[acp] + NADH + H+ (R04958, EC 1.3.1.9). Catalysed by enoyl-[acyl-carrier protein] reductase I: fabI_2, fabI_1. Alternatively: Octanoyl-[acp] + NADP+ <=> trans-Oct-2-enoyl-[acp] + NADPH + H+ (R04959, EC 1.3.1.10). Catalysed by enoyl-[acyl-carrier protein] reductase I: fabI_2, fabI_1.
(13) Octanoyl-[acp] + Malonyl-[acyl-carrier protein] => 3-Oxodecanoyl-[acp]. Octanoyl-[acp] + Malonyl-[acyl-carrier protein] <=> 3-Oxodecanoyl-[acp] + CO2 + Acyl-carrier protein (R04960, EC 2.3.1.179). Catalysed by 3-oxoacyl-[acyl-carrier-protein] synthase II: fabF_3, fabF_4, fabF_5, fabF_1, fabF_2.
(14) 3-Oxodecanoyl-[acp] <=> (3R)-3-Hydroxydecanoyl-[acyl-carrier protein]. (3R)-3-Hydroxydecanoyl-[acyl-carrier protein] + NADP+ <=> 3-Oxodecanoyl-[acp] + NADPH (R04534, EC 1.1.1.100). Catalysed by 3-oxoacyl-[acyl-carrier protein] reductase: fabG_3, fabG_4, fabG_2, ycdF_1.
(15) (3R)-3-Hydroxydecanoyl-[acyl-carrier protein] <=> trans-Dec-2-enoyl-[acp]. (3R)-3-Hydroxydecanoyl-[acyl-carrier protein] <=> trans-Dec-2-enoyl-[acp] + H2O (R04535, EC 4.2.1.59). Catalysed by 3-hydroxyacyl-[acyl-carrier-protein] dehydratase: fabZ_1, fabZ_2, fabZ_3, fabZ_4.
(16) trans-Dec-2-enoyl-[acp] <=> Decanoyl-[acp]. Decanoyl-[acp] + NAD+ <=> trans-Dec-2-enoyl-[acp] + NADH + H+ (R04961, EC 1.3.1.9). Catalysed by enoyl-[acyl-carrier protein] reductase I: fabI_2, fabI_1. Alternatively: Decanoyl-[acp] + NADP+ <=> trans-Dec-2-enoyl-[acp] + NADPH + H+ (R04962, EC 1.3.1.10). Catalysed by enoyl-[acyl-carrier protein] reductase I: fabI_2, fabI_1.
(17) Decanoyl-[acp] + Malonyl-[acyl-carrier protein] => 3-Oxododecanoyl-[acp]. Decanoyl-[acp] + Malonyl-[acyl-carrier protein] <=> 3-Oxododecanoyl-[acp] + CO2 + Acyl-carrier protein (R04963, EC 2.3.1.179). Catalysed by 3-oxoacyl-[acyl-carrier-protein] synthase II: fabF_3, fabF_4, fabF_5, fabF_1, fabF_2.
(18) 3-Oxododecanoyl-[acp] <=> (3R)-3-Hydroxydodecanoyl-[acyl-carrier protein]. (3R)-3-Hydroxydodecanoyl-[acyl-carrier protein] + NADP+ <=> 3-Oxododecanoyl-[acp] + NADPH + H+ (R04964, EC 1.1.1.100). Catalysed by 3-oxoacyl-[acyl-carrier protein] reductase: fabG_3, fabG_4, fabG_2, ycdF_1.
(19) (3R)-3-Hydroxydodecanoyl-[acyl-carrier protein] <=> trans-Dodec-2-enoyl-[acp]. (3R)-3-Hydroxydodecanoyl-[acyl-carrier protein] <=> trans-Dodec-2-enoyl-[acp] + H2O (R04965, EC 4.2.1.59). Catalysed by 3-hydroxyacyl-[acyl-carrier-protein] dehydratase: fabZ_1, fabZ_2, fabZ_3, fabZ_4.
(20) trans-Dodec-2-enoyl-[acp] <=> Dodecanoyl-[acyl-carrier protein]. Dodecanoyl-[acyl-carrier protein] + NAD+ <=> trans-Dodec-2-enoyl-[acp] + NADH + H+ (R04724, EC 1.3.1.9). Catalysed by enoyl-[acyl-carrier protein] reductase I: fabI_2, fabI_1. Alternatively: Dodecanoyl-[acyl-carrier protein] + NADP+ <=> trans-Dodec-2-enoyl-[acp] + NADPH + H+ (R04725, EC 1.3.1.10). Catalysed by enoyl-[acyl-carrier protein] reductase I: fabI_2, fabI_1.
(21) Dodecanoyl-[acyl-carrier protein] + Malonyl-[acyl-carrier protein] => 3-Oxotetradecanoyl-[acp]. Dodecanoyl-[acyl-carrier protein] + Malonyl-[acyl-carrier protein] <=> 3-Oxotetradecanoyl-[acp] + CO2 + Acyl-carrier protein (R04726, EC 2.3.1.179). Catalysed by 3-oxoacyl-[acyl-carrier-protein] synthase II: fabF_3, fabF_4, fabF_5, fabF_1, fabF_2.
(22) 3-Oxotetradecanoyl-[acp] <=> (3R)-3-Hydroxytetradecanoyl-[acyl-carrier protein]. (3R)-3-Hydroxytetradecanoyl-[acyl-carrier protein] + NADP+ <=> 3-Oxotetradecanoyl-[acp] + NADPH + H+ (R04566, EC 1.1.1.100). Catalysed by 3-oxoacyl-[acyl-carrier protein] reductase: fabG_3, fabG_4, fabG_2, ycdF_1.
(23) (3R)-3-Hydroxytetradecanoyl-[acyl-carrier protein] <=> trans-Tetradec-2-enoyl-[acp]. (3R)-3-Hydroxytetradecanoyl-[acyl-carrier protein] <=> trans-Tetradec-2-enoyl-[acp] + H2O (R04568, EC 4.2.1.59). Catalysed by 3-hydroxyacyl-[acyl-carrier-protein] dehydratase: fabZ_1, fabZ_2, fabZ_3, fabZ_4.
(24) trans-Tetradec-2-enoyl-[acp] <=> Tetradecanoyl-[acp]. Tetradecanoyl-[acp] + NAD+ <=> trans-Tetradec-2-enoyl-[acp] + NADH + H+ (R04966, EC 1.3.1.9). Catalysed by enoyl-[acyl-carrier protein] reductase I: fabI_2, fabI_1. Alternatively: Tetradecanoyl-[acp] + NADP+ <=> trans-Tetradec-2-enoyl-[acp] + NADPH + H+ (R04967, EC 1.3.1.10). Catalysed by enoyl-[acyl-carrier protein] reductase I: fabI_2, fabI_1.
(25) Tetradecanoyl-[acp] + Malonyl-[acyl-carrier protein] => 3-Oxohexadecanoyl-[acp]. Tetradecanoyl-[acp] + Malonyl-[acyl-carrier protein] <=> 3-Oxohexadecanoyl-[acp] + CO2 + Acyl-carrier protein (R04968, EC 2.3.1.179). Catalysed by 3-oxoacyl-[acyl-carrier-protein] synthase II: fabF_3, fabF_4, fabF_5, fabF_1, fabF_2.
(26) 3-Oxohexadecanoyl-[acp] <=> (3R)-3-Hydroxypalmitoyl-[acyl-carrier protein]. (3R)-3-Hydroxypalmitoyl-[acyl-carrier protein] + NADP+ <=> 3-Oxohexadecanoyl-[acp] + NADPH + H+ (R04543, EC 1.1.1.100). Catalysed by 3-oxoacyl-[acyl-carrier protein] reductase: fabG_3, fabG_4, fabG_2, ycdF_1.
(27) (3R)-3-Hydroxypalmitoyl-[acyl-carrier protein] <=> trans-Hexadec-2-enoyl-[acp]. (3R)-3-Hydroxypalmitoyl-[acyl-carrier protein] <=> trans-Hexadec-2-enoyl-[acp] + H2O (R04544, EC 4.2.1.59). Catalysed by 3-hydroxyacyl-[acyl-carrier-protein] dehydratase: fabZ_1, fabZ_2, fabZ_3, fabZ_4.
(28) trans-Hexadec-2-enoyl-[acp] <=> Hexadecanoyl-[acp]. Hexadecanoyl-[acp] + NAD+ <=> trans-Hexadec-2-enoyl-[acp] + NADH + H+ (R04969, EC 1.3.1.9). Catalysed by enoyl-[acyl-carrier protein] reductase I: fabI_2, fabI_1. Alternatively: Hexadecanoyl-[acp] + NADP+ <=> trans-Hexadec-2-enoyl-[acp] + NADPH + H+ (R04970, EC 1.3.1.10). Catalysed by enoyl-[acyl-carrier protein] reductase I: fabI_2, fabI_1.

[Reaction sequence 2 (genes listed for only part of it)]
(1) Acetyl-CoA <=> Malonyl-CoA. ATP + Acetyl-CoA + HCO3- <=> ADP + Orthophosphate + Malonyl-CoA (R00742, EC 6.4.1.2). Catalysed by acetyl-CoA carboxylase, biotin carboxylase subunit: accC (FF011L_22870); acetyl-CoA carboxylase carboxyl transferase subunit alpha: accA (FF011L_46090); acetyl-CoA carboxylase carboxyl transferase subunit beta: accD (FF011L_19770); acetyl-CoA carboxylase biotin carboxyl carrier protein: accB (FF011L_22880).
(2) Malonyl-CoA => Malonyl-[acyl-carrier protein]. Malonyl-CoA + Acyl-carrier protein <=> CoA + Malonyl-[acyl-carrier protein] (R01626, EC 2.3.1.39). Catalysed by [acyl-carrier-protein] S-malonyltransferase: fabD (FF011L_44410).
(3) From the substrate of step 1: Acetyl-CoA => Acetyl-[acyl-carrier protein]. Reaction R01624. No gene is listed for this step.
(4) Acetyl-[acyl-carrier protein] + Malonyl-[acyl-carrier protein] => Acetoacetyl-[acp]. Reaction R04355 (fabF_3, fabF_4, fabF_5, fabF_1, fabF_2), as in step 1 of reaction sequence 1.
  Alternative to steps 3-4: Acetyl-CoA + Malonyl-[acyl-carrier protein] => Acetoacetyl-[acp]. Acetyl-CoA + Malonyl-[acyl-carrier protein] <=> Acetoacetyl-[acp] + CoA + CO2 (R10707, EC 2.3.1.180). Catalysed by 3-oxoacyl-[acyl-carrier-protein] synthase III: fabH_3 (FF011L_41740), fabH_1 (FF011L_13250).

[Further reactions]
  Hexadecanoic acid => Palmitoyl-CoA. ATP + Hexadecanoic acid + CoA <=> AMP + Palmitoyl-CoA + Diphosphate (R01280, EC 6.2.1.3). Catalysed by long-chain-fatty-acid---CoA ligase: lcfB_2 (FF011L_41270), lcfB_1 (FF011L_18810), FF011L_31800.
  Acyl-[acyl-carrier protein] + Malonyl-[acyl-carrier protein] => 3-Oxoacyl-[acyl-carrier protein]. Acyl-[acyl-carrier protein] + Malonyl-[acyl-carrier protein] <=> 3-Oxoacyl-[acyl-carrier protein] + CO2 + Acyl-carrier protein (R02768, EC 2.3.1.179). Catalysed by 3-oxoacyl-[acyl-carrier-protein] synthase II: fabF_3, fabF_4, fabF_5, fabF_1, fabF_2.
  3-Oxoacyl-[acyl-carrier protein] <=> (3R)-3-Hydroxyacyl-[acyl-carrier protein]. (3R)-3-Hydroxyacyl-[acyl-carrier protein] + NADP+ <=> 3-Oxoacyl-[acyl-carrier protein] + NADPH + H+ (R02767, EC 1.1.1.100). Catalysed by 3-oxoacyl-[acyl-carrier protein] reductase: fabG_3, fabG_4, fabG_2, ycdF_1.
  (3R)-3-Hydroxyacyl-[acyl-carrier protein] <=> trans-2,3-Dehydroacyl-[acyl-carrier protein]. (3R)-3-Hydroxyacyl-[acyl-carrier protein] <=> trans-2,3-Dehydroacyl-[acyl-carrier protein] + H2O (R10208, EC 4.2.1.59). Catalysed by 3-hydroxyacyl-[acyl-carrier-protein] dehydratase: fabZ_1, fabZ_2, fabZ_3, fabZ_4.
  trans-2,3-Dehydroacyl-[acyl-carrier protein] <=> Acyl-[acyl-carrier protein]. Acyl-[acyl-carrier protein] + NAD+ <=> trans-2,3-Dehydroacyl-[acyl-carrier protein] + NADH + H+ (R01403, EC 1.3.1.9). Catalysed by enoyl-[acyl-carrier protein] reductase I: fabI_2, fabI_1.
  trans-2,3-Dehydroacyl-[acyl-carrier protein] <=> Acyl-[acyl-carrier protein]. Acyl-[acyl-carrier protein] + NADP+ <=> trans-2,3-Dehydroacyl-[acyl-carrier protein] + NADPH + H+ (R01404, EC 1.3.1.10). Catalysed by enoyl-[acyl-carrier protein] reductase I: fabI_2, fabI_1.
  Hexadecanoyl-[acp] + Malonyl-[acyl-carrier protein] => 3-Oxostearoyl-[acp]. Hexadecanoyl-[acp] + Malonyl-[acyl-carrier protein] <=> 3-Oxostearoyl-[acp] + Acyl-carrier protein + CO2 (R07762, EC 2.3.1.179). Catalysed by 3-oxoacyl-[acyl-carrier-protein] synthase II: fabF_3, fabF_4, fabF_5, fabF_1, fabF_2.
  3-Oxostearoyl-[acp] <=> (3R)-3-Hydroxyoctadecanoyl-[acyl-carrier protein]. 3-Oxostearoyl-[acp] + NADPH + H+ <=> (3R)-3-Hydroxyoctadecanoyl-[acyl-carrier protein] + NADP+ (R07763, EC 1.1.1.100). Catalysed by 3-oxoacyl-[acyl-carrier protein] reductase: fabG_3, fabG_4, fabG_2, ycdF_1.
  (3R)-3-Hydroxyoctadecanoyl-[acyl-carrier protein] <=> (2E)-Octadecenoyl-[acp]. (3R)-3-Hydroxyoctadecanoyl-[acyl-carrier protein] <=> (2E)-Octadecenoyl-[acp] + H2O (R07764, EC 2.3.1.-, 4.2.1.-). Catalysed by 3-hydroxyacyl-[acyl-carrier-protein] dehydratase: fabZ_1, fabZ_2, fabZ_3, fabZ_4.
  (2E)-Octadecenoyl-[acp] <=> Octadecanoyl-[acyl-carrier protein]. (2E)-Octadecenoyl-[acp] + NADH + H+ <=> Octadecanoyl-[acyl-carrier protein] + NAD+ (R07765, EC 1.3.1.9). Catalysed by enoyl-[acyl-carrier protein] reductase I: fabI_2, fabI_1.
  Long-chain fatty acid => Long-chain acyl-CoA. ATP + Long-chain fatty acid + CoA <=> AMP + Diphosphate + Long-chain acyl-CoA (R00390, EC 6.2.1.3). Catalysed by long-chain-fatty-acid---CoA ligase: lcfB_2, lcfB_1, FF011L_31800.

[Other genes on the map]
  acpP_2 (FF011L_44430): Acyl carrier protein [K02078]
  acpM (FF011L_02070): Meromycolate extension acyl carrier protein [K02078]
  acpP_1 (FF011L_00140): Acyl carrier protein [K02078]

This pathway is Fatty acid biosynthesis - Roseimaritima multifibrata.
KEGG pathway rml00061
Class: Metabolism > Lipid metabolism

[Modules complete in this genome]
  beta-Oxidation, acyl-CoA synthesis (M00086)
  Fatty acid biosynthesis, initiation (M00082)
  Fatty acid biosynthesis, elongation (M00083)
